# Motor proteins - Scophthalmus maximus (turbot)
KEGG pathway smau04814
Organism: Scophthalmus maximus (turbot) (Eukaryotes > Animals > Fishes > other Teleostei)
Projected from a reference pathway through KEGG orthologs, so not all of it need apply to this organism.
Class: Cellular Processes > Cell motility

[Genes]
- dctn1b (118285797): dynactin subunit 1 isoform X6 [K04648]
- 118301254: dynactin subunit 1 isoform X1 [K04648]
- actb2 (118288414): actin, cytoplasmic 2 [K05692]
- actb1 (118311874): actin, cytoplasmic 1 [K05692]
- 118313854: actin, non-muscle 6.2-like [K05692]
- myl1 (118282671): myosin light chain 1 [K05738]
- 118284268: tubulin alpha chain [K07374]
- 118300143: tubulin alpha chain isoform X1 [K07374]
- 118301470: tubulin alpha chain [K07374]
- 118301471: tubulin alpha chain [K07374]
- 118309984: tubulin alpha chain-like [K07374]
- 118311418: tubulin alpha-1C chain [K07374]
- 118311419: tubulin alpha-1C chain isoform X2 [K07374]
- 118316777: tubulin alpha chain-like [K07374]
- tuba5 (118317094): tubulin alpha 5 [K07374]
- 118317380: tubulin alpha chain [K07374]
- 118317381: tubulin alpha-1B chain-like [K07374]
- 118317382: tubulin alpha chain [K07374]
- tuba1c (118317383): tubulin alpha-1C chain [K07374]
- 118320357: tubulin alpha chain isoform X1 [K07374]
- 118320358: tubulin alpha chain [K07374]
- 118320359: tubulin alpha chain-like [K07374]
- 124849319: tubulin alpha chain-like [K07374]
- 118286375: tubulin beta-4B chain [K07375]
- 118286376: tubulin beta-4B chain-like [K07375]
- 118286377: tubulin beta-4B chain isoform X1 [K07375]
- 118287399: tubulin beta-1 chain [K07375]
- tubb4bl (118288237): tubulin beta-4B chain [K07375]
- tubb6 (118291185): tubulin, beta 6 class V isoform X1 [K07375]
- 118292232: tubulin beta chain [K07375]
- 118302124: tubulin beta-1 chain-like [K07375]
- 118302511: tubulin beta-1 chain-like [K07375]
- 118309514: tubulin beta chain [K07375]
- 118311598: tubulin beta chain-like isoform X1 [K07375]
- 118313058: tubulin beta-4B chain-like [K07375]
- 118313873: tubulin beta-1 chain [K07375]
- 118313984: tubulin beta-1 chain [K07375]
- 118314085: tubulin beta-1 chain [K07375]
- tubb5 (124850044): tubulin beta-5 chain isoform X1 [K07375]
- myo3b (118282720): myosin-IIIb isoform X1 [K08834; EC 2.7.11.1]
- myo3a (118291374): myosin-IIIa isoform X1 [K08834; EC 2.7.11.1]
- 118284561: tropomyosin 3 [K09290]
- tpm3 (118310629): tropomyosin 3 [K09290]
- tpm1 (118315793): tropomyosin 3 [K09290]
- myl2a (118309247): myosin regulatory light chain 2a [K10351]
- myl2b (118313622): myosin, light chain 2b, regulatory, cardiac, slow [K10351]
- 118288546: myosin-9 isoform X1 [K10352]
- 118289024: myosin-10 isoform X1 [K10352]
- 118289067: myosin-11-like [K10352]
- myh9a (118311947): myosin-9a [K10352]
- 118312579: myosin-10-like isoform X1 [K10352]
- myh11a (118312739): myosin-11a isoform X1 [K10352]
- myo1b (118282984): unconventional myosin-Ib isoform X1 [K10356]
- myo1hb (118285086): unconventional myosin-Ih isoform X1 [K10356]
- myo1eb (118285489): myosin IEb [K10356]
- myo1d (118287293): unconventional myosin-Id [K10356]
- myo1g (118292140): unconventional myosin-Ig isoform X1 [K10356]
- 118299664: unconventional myosin-Ic isoform X1 [K10356]
- myo1ca (118300370): unconventional myosin-Ic [K10356]
- myo1ea (118301869): unconventional myosin-Ie isoform X1 [K10356]
- myo1ha (118313600): unconventional myosin-Ih [K10356]
- myo1f (118318200): unconventional myosin-If isoform X1 [K10356]
- myo5b (118285439): unconventional myosin-Vb isoform X1 [K10357]
- myo5aa (118302397): unconventional myosin-Va isoform X1 [K10357]
- 118315235: unconventional myosin-Va isoform X2 [K10357]
- myo5c (118315236): unconventional myosin-Vc isoform X1 [K10357]
- si:dkey-110c1.10 (118317883): unconventional myosin-Vb [K10357]
- 118286234: unconventional myosin-VI isoform X1 [K10358]
- myo6a (118290010): LOW QUALITY PROTEIN: myosin VIa [K10358]
- myo7aa (118299458): myosin VIIAa isoform X2 [K10359]
- 118301483: unconventional myosin-VIIa-like isoform X1 [K10359]
- 118310666: unconventional myosin-VIIb-like [K10359]
- myo9aa (118302604): unconventional myosin-IXAa isoform X1 [K10360]
- myo9bl (118317738): unconventional myosin-IXb isoform X1 [K10360]
- myo15b (118287788): unconventional myosin-XV [K10361]
- myo15aa (118288443): unconventional myosin-XV [K10361]
- myo15ab (118312931): unconventional myosin-XV [K10361]
- myo18ab (118298960): unconventional myosin-XVIIIa isoform X8 [K10362]
- 118301308: unconventional myosin-XVIIIa-like isoform X3 [K10362]
- 118301338: unconventional myosin-XVIIIb-like isoform X1 [K10362]
- 118308956: F-actin-capping protein subunit alpha-1 [K10364]
- 118315373: F-actin-capping protein subunit alpha-2 [K10364]
- capza1b (118316408): F-actin-capping protein subunit alpha-1b [K10364]
- capzb (118309279): F-actin-capping protein subunit beta isoform X1 [K10365]
- 118282939: troponin I, slow skeletal muscle [K10371]
- 118310128: troponin I, slow skeletal muscle [K10371]
- tnni1c (118314806): troponin I, slow skeletal muscle [K10371]
- tnni4b.3 (118315024): troponin I, slow skeletal muscle [K10371]
- tnni4b.2 (118315025): troponin I, slow skeletal muscle [K10371]
- 118315026: troponin I, slow skeletal muscle [K10371]
- 118315027: troponin I, slow skeletal muscle [K10371]
- tnni1a (118316715): troponin I, slow skeletal muscle [K10371]
- 118287739: troponin T, slow skeletal muscle [K10372]
- tnnt1 (118289436): troponin T, slow skeletal muscle [K10372]
- 118302642: tropomyosin alpha-1 chain isoform X1 [K10373]
- tpm2 (118285080): tropomyosin 2 [K10374]
- tpm4b (118310733): tropomyosin 4 [K10375]
- tpm4a (118318524): tropomyosin 4 [K10375]
- tubg1 (118288480): tubulin gamma [K10389]
- tubd1 (118295451): tubulin delta [K10390]
- tube1 (118290515): tubulin epsilon [K10391]
- kif1ab (118310998): kinesin family member 1 [K10392]
- kif1b (118316345): kinesin family member 1 [K10392]
- kif1aa (118318535): kinesin family member 1 [K10392]
- kif1ca (118319785): kinesin family member 1 [K10392]
- 118302476: kinesin-like protein KIF2A [K10393]
- 118311383: kinesin-like protein KIF2C isoform X1 [K10393]
- 118312891: kinesin-like protein KIF2A isoform X1 [K10393]
- kif3a (118319436): kinesin family member 3A [K10394]
- kif4 (118300093): kinesin family member 4 [K10395]
- 118282885: kinesin heavy chain-like [K10396; EC 5.6.1.3]
- 118291195: kinesin-1 heavy chain-like [K10396; EC 5.6.1.3]
- 118299094: kinesin heavy chain-like [K10396; EC 5.6.1.3]
- kif5ab (118309936): kinesin heavy chain isoform X1 [K10396; EC 5.6.1.3]
- 118310583: kinesin-1 heavy chain isoform X1 [K10396; EC 5.6.1.3]
- kif5aa (118316550): kinesin family member 5Aa isoform X1 [K10396; EC 5.6.1.3]
- kif6 (118286388): kinesin family member 6/9 [K10397]
- kif11 (118283588): kinesin family member 11 [K10398]
- kif15 (118285624): kinesin family member 15 [K10400]
- 118302186: kinesin family member 18A [K10401]
- kif20ba (118284132): kinesin-like protein KIF20B isoform X1 [K10402]
- 118287250: kinesin-like protein KIF20A isoform X1 [K10402]
- zgc:56231 (118291056): kinesin-like protein KIF20A isoform X1 [K10402]
- kif20a (118301161): kinesin-like protein KIF20A [K10402]
- kif22 (118287654): kinesin family member 22 [K10403]
- kif26ab (118286229): kinesin family member 26 [K10404]
- kif26aa (118289957): kinesin family member 26 [K10404]
- 118290143: kinesin family member 26 [K10404]
- kif26ba (118301931): kinesin family member 26 [K10404]
- kifc1 (118292307): kinesin-like protein KIFC1 [K10405; EC 5.6.1.4]
- kifc3 (118301976): kinesin family member C2/C3 [K10406]
- si:ch211-257p13.3 (118311517): kinesin family member C2/C3 [K10406]
- kifl (118313529): kinesin family member C2/C3 [K10406]
- 118315177: kinesin family member C2/C3 [K10406]
- klc2 (118284121): kinesin light chain [K10407]
- klc1b (118284305): kinesin light chain [K10407]
- klc1a (118286043): kinesin light chain [K10407]
- klc3 (118299792): kinesin light chain [K10407]
- dnah9 (118287574): dynein axonemal heavy chain [K10408]
- dnah5l (118291179): dynein axonemal heavy chain [K10408]
- dnah3 (118292228): dynein axonemal heavy chain [K10408]
- dnah2 (118300725): dynein axonemal heavy chain [K10408]
- dnah5 (118306184): dynein axonemal heavy chain [K10408]
- si:dkey-233k19.3 (118308915): dynein axonemal heavy chain [K10408]
- dnah1 (118309336): dynein axonemal heavy chain [K10408]
- 118311414: dynein axonemal heavy chain [K10408]
- dnah9l (118311757): dynein axonemal heavy chain [K10408]
- dnah6 (118312756): dynein axonemal heavy chain [K10408]
- 118314444: dynein axonemal heavy chain [K10408]
- dnah12 (118317345): dynein axonemal heavy chain [K10408]
- dnah7 (118320392): dynein axonemal heavy chain [K10408]
- dnai1.2 (118309343): dynein axonemal intermediate chain 1 [K10409]
- dnal1 (118285645): dynein axonemal light chain 1 [K10411]
- 118312953: dynein axonemal light chain 4 [K10412]
- 118286184: cytoplasmic dynein 1 heavy chain 1 isoform X1 [K10413]
- 118286502: cytoplasmic dynein 1 heavy chain 1-like [K10413]
- dync2h1 (118299815): dynein cytoplasmic 2 heavy chain [K10414]
- dync1li1 (118292247): cytoplasmic dynein 1 light intermediate chain 1 [K10416]
- dync1li2 (118302360): cytoplasmic dynein 1 light intermediate chain 2 isoform X1 [K10416]
- dync2li1 (118284180): dynein cytoplasmic 2 light intermediate chain [K10417]
- dynll2a (118299244): dynein light chain LC8-type [K10418]
- dynll2b (118300788): dynein light chain LC8-type [K10418]
- 118313443: dynein light chain LC8-type [K10418]
- 118313448: dynein light chain LC8-type [K10418]
- dynll1 (118314223): dynein light chain LC8-type [K10418]
- 118315850: dynein light chain LC8-type [K10418]
- dynlrb1 (118308940): dynein light chain roadblock-type 1 isoform X1 [K10419]
- 118315086: dynein light chain roadblock-type 2 [K10419]
- 118282685: dynein light chain Tctex-type 1/3 [K10420]
- dynlt1b (118290285): dynein light chain Tctex-type 1/3 [K10420]
- 118307725: dynein light chain Tctex-type 1/3 [K10420]
- dctn2 (118309620): dynactin 2 [K10424]
- dctn3 (118284825): dynactin 3 [K10425]
- dctn4 (118319451): dynactin 4 [K10426]
- dctn5 (118288378): dynactin 5 [K10427]
- dnai2b (118291792): dynein axonemal intermediate chain 2 [K11143]
- cenpe (118284110): centromeric protein E [K11498]
- 118317249: troponin C, skeletal muscle [K12042]
- tnnc2.2 (118317250): troponin C, skeletal muscle [K12042]
- 118315143: troponin I, fast skeletal muscle isoform X1 [K12043]
- 118315144: troponin I, fast skeletal muscle [K12043]
- tnnt2e (118288831): troponin T, cardiac muscle [K12045]
- tnnt2c (118293011): troponin T, cardiac muscle [K12045]
- tnnt2b (118310127): troponin T, cardiac muscle [K12045]
- tnnt2d (118315023): troponin T, cardiac muscle [K12045]
- tnnt2a (118316710): troponin T, cardiac muscle [K12045]
- 118302655: troponin T, fast skeletal muscle [K12046]
- tnnt3a (118315612): troponin T, fast skeletal muscle [K12046]
- acta2 (118287243): actin, aortic smooth muscle [K12313]
- 118285844: actin, alpha cardiac muscle [K12314]
- 118286544: actin, alpha cardiac muscle 1 [K12314]
- actc1a (118290366): actin, alpha cardiac muscle 1a [K12314]
- acta1b (118302175): actin alpha 1, skeletal muscle b [K12314]
- acta1a (118312734): actin alpha 1, skeletal muscle a [K12314]
- myo10l1 (118285974): myosin X [K12559]
- myo10 (118310810): myosin X [K12559]
- myo10l3 (118320623): myosin X [K12559]
- myl13 (118311563): myosin light chain 3 [K12749]
- 118285497: myosin light chain 4 [K12750]
- myl6 (118309471): myosin light polypeptide 6 [K12751]
- zgc:153867 (118316910): myosin light polypeptide 6 isoform X1 [K12751]
- 118284848: myosin regulatory light chain 5 [K12753]
- myl7 (118313632): myosin regulatory light chain 2, atrial isoform isoform X1 [K12754]
- myl9b (118309319): myosin regulatory light polypeptide 9b [K12755]
- myl12.1 (118287783): myosin, light chain 12, genome duplicate 1 [K12757]
- myl12.2 (118311583): myosin, light chain 12, genome duplicate 2 isoform X1 [K12757]
- mylpfb (118287675): myosin regulatory light chain 2, skeletal muscle [K12758]
- mylpfa (118289039): myosin regulatory light chain 2, skeletal muscle [K12758]
- stard9 (118286056): StAR-related lipid transfer protein 9 [K16491]
- hook3 (118284746): protein Hook homolog 3 isoform X1 [K16536]
- actr1b (118300486): actin related protein 1B [K16575]
- actr10 (118290453): actin-related protein 10 [K16576]
- si:ch211-235m3.5 (118299565): BICD family-like cargo adapter [K16756]
- bicdl2 (118300796): BICD family-like cargo adapter [K16756]
- bicdl1 (118313802): BICD family-like cargo adapter [K16756]
- 118302565: kinesin-like protein KIF23 isoform X1 [K17387]
- kif23 (118314905): kinesin-like protein KIF23 isoform X1 [K17387]
- myo16 (118282816): myosin XVI [K17481]
- 118311285: myosin-7 [K17751]
- 118290489: kinesin family member 13 [K17914]
- kif13ba (118302577): kinesin family member 13 [K17914]
- kif13a (118315073): kinesin family member 13 [K17914]
- kif14 (118317960): kinesin family member 14 [K17915]
- kif16bb (118283470): kinesin family member 16B [K17916]
- kif16ba (118311977): kinesin family member 16B [K17916]
- kif25 (118289920): kinesin family member 25 [K18627]
- kif7 (118302437): kinesin family member 7 [K18806]
- 118316601: kinesin family member 3B [K20196]
- kif3b (118317169): kinesin family member 3B [K20196]
- myo7ba (118317905): unconventional myosin-VIIa [K21868]
- kif21b (118309351): kinesin-like protein KIF21B isoform X1 [K24185]
- kif21a (118315519): kinesin-like protein KIF21A isoform X1 [K24185]
- 118318530: kinesin-like protein KIF21A isoform X1 [K24185]
- 118313557: kinesin family member 27 [K24186]
- 118289440: myosin heavy chain, fast skeletal muscle [K24220]
- myh7ba (118308741): myosin, heavy chain 7B, cardiac muscle, beta a isoform X1 [K24220]
- 118309571: myosin heavy chain, fast skeletal muscle [K24220]
- dnai3 (118318150): dynein axonemal intermediate chain 3 [K24722]
- dynlt5 (118310398): dynein light chain Tctex-type 5 [K25421]
- 118300874: myosin XIX [K25838]
- kif19 (118287746): kinesin family member 19 [K26157]
